Reactions with no subsystem in Desulfovibrio cuneatus DSM 11391
Subsystem of EMBL GEMs Desulfovibrio cuneatus DSM 11391, a genome-scale metabolic model of Desulfovibrio cuneatus DSM 11391. It holds 14 reactions and 10 genes.

1. Alcohol dehydrogenase (ethanol, NADP), EC 1.1.1.71
   Acetaldehyde + H+ + Nicotinamide adenine dinucleotide phosphate - reduced → Ethanol + Nicotinamide adenine dinucleotide phosphate  (cytosol)
   Genes: WP_027186869.1

2. Alcohol dehydrogenase (propanol), EC 1.1.1.202
   Nicotinamide adenine dinucleotide + 1-Propanol ⇌ H+ + Nicotinamide adenine dinucleotide - reduced + Propanal  (cytosol)
   Genes: WP_027186797.1 or WP_027186798.1

3. Arsenate reductase (thioredoxin), EC 1.20.4.4
   Arsenate + Reduced thioredoxin → Arsenite + H2O + Oxidized thioredoxin  (cytosol)

4. NAD(P)H-flavin oxidoreductase, EC 1.5.1.39
   Reduced FMN + Nicotinamide adenine dinucleotide phosphate → FMN + H+ + Nicotinamide adenine dinucleotide phosphate - reduced  (cytosol)

5. Carboxylic acid dissociation
   H+ + Bicarbonate ⇌ Carbonic acid  (cytosol)

6. IMP cyclohydrolase, EC 3.5.4.10
   5-Formamido-1-(5-phospho-D-ribosyl)imidazole-4-carboxamide → H2O + IMP  (cytosol)
   Genes: WP_027187396.1

7. Acetohydroxy acid isomeroreductase, EC 1.1.1.86
   (S)-2-Acetolactate + H+ + Nicotinamide adenine dinucleotide phosphate - reduced → (R)-2,3-Dihydroxy-3-methylbutanoate + Nicotinamide adenine dinucleotide phosphate  (cytosol)
   Genes: WP_027187237.1

8. NADH oxidase, EC 1.6.3.3
   H+ + Nicotinamide adenine dinucleotide - reduced + O2 → Hydrogen peroxide + Nicotinamide adenine dinucleotide  (cytosol)
   Genes: WP_027188454.1 and WP_027188457.1

9. SCYSSL
   2 Reduced glutathione + S-Sulfo-L-cysteine ⇌ L-Cysteine + Oxidized glutathione + H+ + Sulfite  (cytosol)

10. Biomass reaction
   0.000215957 10-Formyltetrahydrofolate + 0.497466 L-Alanine + 0.000215957 S-Adenosyl-L-methionine + 0.286451 L-Arginine + 0.233442 L-Asparagine + 0.233442 L-Aspartate + 52.4155 ATP + 0.00504062 Calcium + 0.00504062 Chloride + 0.000557809 Coenzyme A + 9.68419e-05 Co2+ + 0.129292 CTP + 0.000686609 Cu2+ + 0.0886878 L-Cysteine + 0.0253397 DATP + 0.0261638 DCTP + 0.0261638 DGTP + 0.0253397 DTTP + 0.000215957 Flavin adenine dinucleotide oxidized + 0.00650293 Fe2+ + 0.00756142 Fe3+ + 0.254849 L-Glutamine + 0.254849 L-Glutamate + 0.59329 Glycine + 0.208303 GTP + 47.0666 H2O + 0.0917461 L-Histidine + 0.281354 L-Isoleucine + 0.189029 Potassium + 0.436303 L-Leucine + 0.332324 L-Lysine + 0.148832 L-Methionine + 0.00840103 Magnesium + 0.000215957 5,10-Methylenetetrahydrofolate + 0.000669178 Mn2+ + 9.68419e-05 Menaquinol 8 + 0.00177318 Nicotinamide adenine dinucleotide + 0.000432883 Nicotinamide adenine dinucleotide phosphate + 0.179414 L-Phenylalanine + 0.214074 L-Proline + 0.000215957 Pyridoxal 5'-phosphate + 0.000215957 Riboflavin + 0.208977 L-Serine + 0.004201 Sulfate + 0.000215957 5,6,7,8-Tetrahydrofolate + 0.000215957 Thiamine diphosphate + 0.245675 L-Threonine + 0.0550478 L-Tryptophan + 0.133541 L-Tyrosine + 0.0968419 Undecaprenyl-diphospho-N-acetylmuramoyl-(N-acetylglucosamine)-L-ala-D-glu-meso-2,6-diaminopimeloyl-D-ala-D-ala + 0.139553 UTP + 0.409798 L-Valine + 0.000330231 Zinc → 52.2462 ADP + 52.2462 H+ + 52.242 Phosphate + 0.749462 Diphosphate  (cytosol)

11. Succinyldiaminopimelate transaminase, EC 2.6.1.17
   L-Glutamate + N-Succinyl-2-L-amino-6-oxoheptanedioate → 2-Oxoglutarate + N-Succinyl-LL-2,6-diaminoheptanedioate  (cytosol)

12. Acetaldehyde:ferredoxin oxidoreductase
   Acetaldehyde + H2O + Ferredoxin (oxidized form 4:2) → Acetate + 3 H+ + Ferredoxin (reduced form 4:2)  (cytosol)
   Genes: WP_084516048.1

13. Ferredoxin : nadp reductase
   H+ + Nicotinamide adenine dinucleotide - reduced + 2 Nicotinamide adenine dinucleotide phosphate + Ferredoxin (reduced form 4:2) → Nicotinamide adenine dinucleotide + 2 Nicotinamide adenine dinucleotide phosphate - reduced + Ferredoxin (oxidized form 4:2)  (cytosol)
   Genes: WP_027187191.1

14. Pyruvate synthase
   Coenzyme A + Pyruvate + Ferredoxin (oxidized form 4:2) ⇌ Acetyl-CoA + CO2 + H+ + Ferredoxin (reduced form 4:2)  (cytosol)
   Genes: WP_027187422.1

Genes: WP_027186869.1, WP_027186797.1, WP_027186798.1, WP_084516048.1, WP_027187191.1, WP_027187396.1, WP_027187237.1, WP_027188454.1, WP_027188457.1, WP_027187422.1